External stimuli response > pathogen > pattern-triggered immunity (PTI) network > fungal elicitor response > chitin receptor protein kinase (CEBiP)
Punica granatum, MapMan bin assignment (PLAZA 5.0)

Identifier: 26.9.1.2.2
Parent bin: External stimuli response > pathogen > pattern-triggered immunity (PTI) network > fungal elicitor response

Genes assigned to this bin (2):
- PGR042G0899
- PGR142G2648
